MapMan bin: Amino acid metabolism > biosynthesis > glutamate family > glutamate-derived amino acids > arginine > carbamoyl phosphate synthetase heterodimer
Species: Musa acuminata
Database: MapMan bin assignment (PLAZA 5.0)
Identifier: 4.1.1.1.2.1
Parent bin: Amino acid metabolism > biosynthesis > glutamate family > glutamate-derived amino acids > arginine
Child terms with annotated genes: Amino acid metabolism > biosynthesis > glutamate family > glutamate-derived amino acids > arginine > carbamoyl phosphate synthetase heterodimer > large subunit (1); Amino acid metabolism > biosynthesis > glutamate family > glutamate-derived amino acids > arginine > carbamoyl phosphate synthetase heterodimer > small subunit (1)

Amino acid metabolism > biosynthesis > glutamate family > glutamate-derived amino acids > arginine > carbamoyl phosphate synthetase heterodimer > large subunit (1):
Ma03_g27120

Amino acid metabolism > biosynthesis > glutamate family > glutamate-derived amino acids > arginine > carbamoyl phosphate synthetase heterodimer > small subunit (1):
Ma06_g20790
